Malonyl-CoA biosynthesis in Klebsiella aerogenes KCTC 2190

Class: Lipid metabolism. Proteins placed by automatic annotation (unreviewed entries).

Sub-pathway: malonyl-CoA from acetyl-CoA
Step 1 of 1: biotin carboxylase (EC 6.3.4.14). Genes: EAE_04700 (A0A0H3FKJ7)
  N(6)-biotinyl-L-lysyl-[protein] + hydrogencarbonate + ATP = N(6)-carboxybiotinyl-L-lysyl-[protein] + ADP + phosphate + H(+) [RHEA:13501]
Step 1 of 1: acetyl-CoA carboxytransferase (EC 2.1.3.15). Genes: accA (EAE_11720, A0A0H3FRG8), accD (EAE_24580, A0A0H3G3Y5)
  N(6)-carboxybiotinyl-L-lysyl-[protein] + acetyl-CoA = N(6)-biotinyl-L-lysyl-[protein] + malonyl-CoA [RHEA:54728]
